Taurine biosynthesis in Panurus biarmicus

Class: Organosulfur biosynthesis. Proteins placed by automatic annotation (unreviewed entries).

Sub-pathway: hypotaurine from L-cysteine
Step 1 of 2: cysteine dioxygenase (EC 1.13.11.20). Genes: Cdo1 (PANBIA_R13429, A0A7K6MU75)
  L-cysteine + O2 = 3-sulfino-L-alanine + H(+) [RHEA:20441]
